Organism: Roseibium aggregatum RMAR6-6, genome GCF_001999245.1 (Alphaproteobacteria); 7 of 11 orthologous groups of one pathway present.

- ThiC, 4-amino-2-methyl-5-hydroxymethylpyrimidine (HMP) synthase ThiC (COG0422; EC 4.1.99.17): B0E33_RS30490 (WP_077294787.1, 602 aa)
  5-amino-1-(5-phospho-beta-D-ribosyl)imidazole + S-adenosyl-L-methionine = 4-amino-2-methyl-5-(phosphooxymethyl)pyrimidine + CO + 5'-deoxyadenosine + formate + L-methionine + 3 H(+)
- ThiD, Hydroxymethylpyrimidine/phosphomethylpyrimidine kinase (COG0351; EC 2.7.1.49;EC 2.7.4.7): B0E33_RS21885 (WP_077292415.1, 268 aa)
  4-amino-5-hydroxymethyl-2-methylpyrimidine + ATP = 4-amino-2-methyl-5-(phosphooxymethyl)pyrimidine + ADP + H(+); 4-amino-2-methyl-5-(phosphooxymethyl)pyrimidine + ATP = 4-amino-2-methyl-5-(diphosphooxymethyl)pyrimidine + ADP
- ThiS, Sulfur carrier protein ThiS (COG2104): B0E33_RS00020 (WP_077290045.1, 65 aa)
- ThiE, Thiamine monophosphate synthase (COG0352; EC 2.5.1.3): B0E33_RS00010 (WP_075281625.1, 201 aa), B0E33_RS16265 (WP_077291763.1, 213 aa)
  (1) 2-[(2R,5Z)-2-carboxy-4-methylthiazol-5(2H)-ylidene]ethyl phosphate + 4-amino-2-methyl-5-(diphosphooxymethyl)pyrimidine + 2 H(+) = thiamine phosphate + CO2 + diphosphate. (2) 2-(2-carboxy-4-methylthiazol-5-yl)ethyl phosphate + 4-amino-2-methyl-5-(diphosphooxymethyl)pyrimidine + 2 H(+) = thiamine phosphate + CO2 + diphosphate. (3) 4-methyl-5-(2-phosphooxyethyl)-thiazole + 4-amino-2-methyl-5-(diphosphooxymethyl)pyrimidine + H(+) = thiamine phosphate + diphosphate
- ThiG, Thiazole synthase ThiGH, ThiG subunit (COG2022; EC 2.8.1.10): B0E33_RS00015 (WP_077290044.1, 257 aa)
  [ThiS sulfur-carrier protein]-C-terminal-Gly-aminoethanethioate + 2-iminoacetate + 1-deoxy-D-xylulose 5-phosphate = [ThiS sulfur-carrier protein]-C-terminal Gly-Gly + 2-[(2R,5Z)-2-carboxy-4-methylthiazol-5(2H)-ylidene]ethyl phosphate + 2 H2O + H(+)
- ThiL, Thiamine monophosphate kinase (COG0611; EC 2.7.4.16): B0E33_RS01780 (WP_077290262.1, 332 aa)
  thiamine phosphate + ATP = thiamine diphosphate + ADP
- ThiM, Hydroxyethylthiazole kinase (COG2145; EC 2.7.1.50): B0E33_RS21880 (WP_077292414.1, 257 aa)
  5-(2-hydroxyethyl)-4-methylthiazole + ATP = 4-methyl-5-(2-phosphooxyethyl)-thiazole + ADP + H(+)
Not found in this genome: ThiI (COG0301), ThiH (COG1060), ThiN (COG1564), ThiR (COG1992)

Pathway or system: Thiamine biosynthesis.
